MapMan bin: Photosynthesis > photophosphorylation > cytochrome b6/f complex > assembly > CCB cytochrome b6 maturation system (system IV)
Species: Olea europaea
Database: MapMan bin assignment (PLAZA 5.0)
Identifier: 1.1.2.9.1
Parent bin: Photosynthesis > photophosphorylation > cytochrome b6/f complex > assembly
Child terms with annotated genes: Photosynthesis > photophosphorylation > cytochrome b6/f complex > assembly > CCB cytochrome b6 maturation system (system IV) > assembly factor (CCB1) (1); Photosynthesis > photophosphorylation > cytochrome b6/f complex > assembly > CCB cytochrome b6 maturation system (system IV) > assembly factor (CCB2) (1); Photosynthesis > photophosphorylation > cytochrome b6/f complex > assembly > CCB cytochrome b6 maturation system (system IV) > assembly factor (CCB3) (2)

Photosynthesis > photophosphorylation > cytochrome b6/f complex > assembly > CCB cytochrome b6 maturation system (system IV) > assembly factor (CCB1) (1):
Oeu041974.1

Photosynthesis > photophosphorylation > cytochrome b6/f complex > assembly > CCB cytochrome b6 maturation system (system IV) > assembly factor (CCB2) (1):
- Oeu030124.1

Photosynthesis > photophosphorylation > cytochrome b6/f complex > assembly > CCB cytochrome b6 maturation system (system IV) > assembly factor (CCB3) (2):
Oeu022179.1, Oeu024662.1
